A KEGG organism pathway
Organism: Labrenzia sp. THAF35 (Prokaryotes > Bacteria > Alphaproteobacteria > Labrenzia)
Derived from the reference map by orthology, which does not show that the pathway is active here.

Reactions:
* Formamide => Ammonia. Formamide + H2O <=> Formate + Ammonia (R00524, EC 3.5.1.49). Catalysed by formamidase: fmdA2 (FIU93_26975).
* alpha-Aminopropiononitrile => Alanine. alpha-Aminopropiononitrile + 2 H2O <=> Alanine + Ammonia (R03542, EC 3.5.5.1). Catalysed by nitrilase: FIU93_13175.
* gamma-Amino-gamma-cyanobutanoate => Glutamate. gamma-Amino-gamma-cyanobutanoate + 2 H2O <=> Glutamate + Ammonia (R01887, EC 3.5.5.1). Catalysed by nitrilase: FIU93_13175.
* 3-Cyano-L-alanine => gamma-Glutamyl-beta-cyanoalanine. 3-Cyano-L-alanine + L-Glutamate <=> gamma-Glutamyl-beta-cyanoalanine + H2O (R03970, EC 2.3.2.2). Catalysed by gamma-glutamyltranspeptidase / glutathione hydrolase: ywrD1 (FIU93_05030), ywrD2 (FIU93_06635), ggt (FIU93_08115).
* 3-Aminopropiononitrile => gamma-Glutamyl-beta-aminopropiononitrile. 3-Aminopropiononitrile + L-Glutamate <=> gamma-Glutamyl-beta-aminopropiononitrile + H2O (R03971, EC 2.3.2.2). Catalysed by gamma-glutamyltranspeptidase / glutathione hydrolase: ywrD1, ywrD2, ggt.
* Dhurrin => (S)-4-Hydroxymandelonitrile. Dhurrin + H2O <=> (S)-4-Hydroxymandelonitrile + beta-D-Glucose (R10035, EC 3.2.1.21). Catalysed by beta-glucosidase: bglA (FIU93_14990).
* Glycine <=> L-Serine. 5,10-Methylenetetrahydrofolate + Glycine + H2O <=> Tetrahydrofolate + L-Serine (R00945, EC 2.1.2.1). Catalysed by glycine hydroxymethyltransferase: glyA1 (FIU93_24695), glyA2 (FIU93_27795).
* Prunasin => Mandelonitrile. Prunasin + H2O <=> Mandelonitrile + D-Glucose (R02558, EC 3.2.1.21). Catalysed by beta-glucosidase: bglA.
* Amygdalin => Prunasin. Prunasin + D-Glucose <=> Amygdalin + H2O (R02985, EC 3.2.1.21). Catalysed by beta-glucosidase: bglA.
* Lotaustralin => (2R)-2-Hydroxy-2-methylbutanenitrile. Lotaustralin + H2O <=> (2R)-2-Hydroxy-2-methylbutanenitrile + beta-D-Glucose (R10039, EC 3.2.1.21). Catalysed by beta-glucosidase: bglA.
* Linamarin => Acetone cyanohydrin. Linamarin + H2O <=> Acetone cyanohydrin + beta-D-Glucose (R10040, EC 3.2.1.21). Catalysed by beta-glucosidase: bglA.

This pathway is Cyanoamino acid metabolism - Labrenzia sp. THAF35.
KEGG pathway labt00460
Class: Metabolism > Metabolism of other amino acids
